rosmarinic acid biosynthesis II

Organism: Corchorus capsularis
Source: CcapsularisCyc enzyme list, placed on PMN pathways by enzyme name (computationally predicted pathway/genome database)

Identifier: PWY-5049
Pathway class: Rosmarinate Biosynthesis
Part of: superpathway of rosmarinic acid biosynthesis
Evidence in the reference record: computational

Summary (from the reference record of this pathway):
General background: Rosmarinic acid (RA) is an ester of caffeic acid and 3,4-dihydrophenyllactic acid and is widely spread in species of the Lamiaceae and Boraginaceae [PMID 12482446] but also occurs in lower plants such as ferns and hornworts [PMID 12721853]. RA biosynthesis has been first investigated in Mentha arvense and Mentha piperita [PMID 5484678] confirming the involvement of two parallel pathways for the making of rosmarinic acid. The metabolic origin for the formation of the two crucial compounds coumaroyl-CoA and 4-hydroxyphenyllactate was identified as L-phenylalanine and L-tyrosine, respectively. Further research led to the clarification of the biosynthetic route in Coleus blumei (syn. Solenostemon scutellarioides) [PMID 12482446]. About the pathway: The most experimental support for the RA biosynthesis has been obtained from species of the Lamiaceae family (Coleus blumei, Anchusa officinalis) elucidating the detailed enzymatic steps resulting in the formation of RA (rosmarinic acid biosynthesis I). However, several enzymes of this pathway possess the ability to convert different substrates with comparable efficiency indicating that the production of rosmarinic acid may also be accomplished via a pathway variant (this pathway). Two crucial steps in the RA biosynthetic route comprise the reduction of 4-hydroxyphenylpyruvate to 4-hydroxyphenyllactate (hydroxyphenylpyruvate reductase - [PMID 15284489]) and the subsequent connection of this RA intermediate with coumaroyl-CoA in a transesterification reaction catalyzed by rosmarinic acid synthase. In addition to their usual monohydroxylated substrates both enzymes convert readily the corresponding dihydroxylated substrates to 3,4-dihydroxyphenyllactic acid (DHPL) [PMID 15284489]and rosmarinic acid, respectively. The enzyme catalyzing the entry step into this potential pathway is tyrosine hydroxylase (EC 1.14.16.2) and has been purified from Portulaca grandiflora. The formation of L-3,4-dihydroxyphenylalanine (DOPA) can also be accomplished by the action of polyphenol oxidases (EC 1.10.3.1) (e.g. [PMID 7948897]). The following reaction (transamination to 3,4-dihydroxypyruvate) has been found to be occurring in animals and bacteria but remains to be validated for plants. It is not known precisely at what stage in the rosmarinic acid biosynthesis the two hydroxygroups in the 3- and 3'-position of the phenolic rings are introduced. At present the depicted pathway can not be ruled out but it is more likely that the major biogenesis of RA proceeds via the pathway described in rosmarinic acid biosynthesis I.

Steps:
1. 5,6,7,8-tetrahydrobiopterin + L-tyrosine + dioxygen => L-dopa + 4a-hydroxy-L-erythro-5,6,7,8-tetrahydrobiopterin (EC 1.14.16.2; TYROSINE-3-MONOOXYGENASE-RXN)
   no enzyme is linked to this step in the database
2. L-dopa + 2-oxoglutarate <=> 3-(3,4-dihydroxyphenyl)pyruvate + L-glutamate (EC 2.6.1.49; 2.6.1.49-RXN)
   no enzyme is linked to this step in the database
3. 3-(3,4-dihydroxyphenyl)pyruvate + NAD(P)H + H+ => (R)-3-(3,4-dihydroxyphenyl)lactate + NAD(P)+ (EC 1.1.1.237; RXN-7632)
   enzyme: hydroxyphenyllactate dehydrogenase, encoded by CCACVL1_28082, CCACVL1_28083, CCACVL1_28084, CCACVL1_28080
4. (R)-3-(3,4-dihydroxyphenyl)lactate + (E)-caffeoyl-CoA => rosmarinate + coenzyme A (EC 2.3.1.140; RXN-7633)
   enzyme: rosmarinic acid synthase, encoded by CCACVL1_23839

Genes (5): CCACVL1_28082, CCACVL1_28083, CCACVL1_28084, CCACVL1_28080, CCACVL1_23839
